A KEGG organism pathway
Organism: Aerococcus sp. Group 1 (Prokaryotes > Bacteria > Bacilli > Aerococcus)
Projected from a reference pathway through KEGG orthologs, so not all of it need apply to this organism.
Only part of this genome's gene assignments is listed here.

Reactions:
* 3-Oxohexanoyl-CoA <=> Butanoyl-CoA + Acetyl-CoA. Acetyl-CoA + Butanoyl-CoA <=> CoA + 3-Oxohexanoyl-CoA (R01177, EC 2.3.1.9). Catalysed by acetyl-CoA C-acetyltransferase: HMPREF9243_1160.
* Acetoacetyl-CoA <=> Acetyl-CoA. 2 Acetyl-CoA <=> CoA + Acetoacetyl-CoA (R00238, EC 2.3.1.9). Catalysed by acetyl-CoA C-acetyltransferase: HMPREF9243_1160.
* Glutaryl-CoA => Crotonoyl-CoA. Glutaryl-CoA + FAD <=> FADH2 + Crotonoyl-CoA + CO2 (R02487, EC 1.3.8.6). Catalysed by glutaryl-CoA dehydrogenase: HMPREF9243_2042.
* Primary alcohol <=> Aldehyde. Primary alcohol + NAD+ <=> Aldehyde + NADH + H+ (R00623, EC 1.1.1.1). Catalysed by acetaldehyde dehydrogenase / alcohol dehydrogenase: HMPREF9243_0076.
* Aldehyde <=> Fatty acid. Aldehyde + NAD+ + H2O <=> Fatty acid + NADH + H+ (R00631, EC 1.2.1.3). Catalysed by aldehyde dehydrogenase (NAD+): HMPREF9243_1132, HMPREF9243_1816.

This pathway is Fatty acid degradation - Aerococcus sp. Group 1.
KEGG pathway aur00071
Class: Metabolism > Lipid metabolism
